Organism: Physcomitrium patens
Source: MapMan bin assignment (PLAZA 5.0)

Genes assigned to this bin (1):
- LOC112286946 (uncharacterized protein C57A7.06)

MapMan bin: Protein biosynthesis > ribosome biogenesis > small ribosomal subunit (SSU) > SSU processome > pre-40S ribosomal subunit nuclear assembly > assembly factor (UTP14)
Identifier: 17.1.3.2.1.11
Parent bin: Protein biosynthesis > ribosome biogenesis > small ribosomal subunit (SSU) > SSU processome > pre-40S ribosomal subunit nuclear assembly
